MapMan bin: Solute transport > carrier-mediated transport > DMT superfamily > NST-TPT group > nucleotide sugar transporter (UTR7)
Species: Beta vulgaris
Database: MapMan bin assignment (PLAZA 5.0)
Identifier: 24.2.1.1.8
Parent bin: Solute transport > carrier-mediated transport > DMT superfamily > NST-TPT group

Genes assigned to this bin (3):
- EL10Ac2g02421
- EL10Ac2g04207
- EL10Ac8g18711
